XMP biosynthesis via de novo pathway in Helcobacillus massiliensis

Class: Purine metabolism. Proteins placed by automatic annotation (unreviewed entries).

Sub-pathway: XMP from IMP
Step 1 of 1: IMP dehydrogenase (EC 1.1.1.205). Genes: guaB (FHX50_001356, A0A839QRH3)
  IMP + NAD(+) + H2O = XMP + NADH + H(+) [RHEA:11708]
